CTP biosynthesis via de novo pathway in Levilinea saccharolytica

Class: Pyrimidine metabolism. Proteins placed by automatic annotation (unreviewed entries).

Sub-pathway: UDP from UMP (UMPK route)
Step 1 of 1: UMP kinase (EC 2.7.4.22). Genes: pyrH (ADN01_17570, A0A0P6XJ53)
  UMP + ATP = UDP + ADP [RHEA:24400]

Sub-pathway: CTP from UDP
Step 2 of 2: CTP synthase (glutamine hydrolyzing) (EC 6.3.4.2). Genes: pyrG (ADN01_01210, A0A0M9U2W7)
  UTP + L-glutamine + ATP + H2O = CTP + L-glutamate + ADP + phosphate + 2 H(+) [RHEA:26426]
  UTP + NH4(+) + ATP = CTP + ADP + phosphate + 2 H(+) [RHEA:16597]
  L-glutamine + H2O = L-glutamate + NH4(+) [RHEA:15889]
